Protein sumoylation in Botrytis paeoniae

Class: Protein modification. Proteins placed by automatic annotation (unreviewed entries).

Other members. Genes: BPAE_0328g00030 (A0A4Z1F8H5), BPAE_0280g00140 (A0A4Z1FG67), BPAE_0064g00090 (A0A4Z1FVM9)
